Pathway: Inositol phosphate metabolism - Rhodoferax aquaticus
KEGG pathway rhg00562
Organism: Rhodoferax aquaticus (Prokaryotes > Bacteria > Betaproteobacteria > Rhodoferax)
Derived from the reference map by orthology, which does not show that the pathway is active here.
Class: Metabolism > Carbohydrate metabolism

Reactions
  1D-myo-Inositol 3-phosphate => myo-Inositol. 1D-myo-Inositol 3-phosphate + H2O <=> myo-Inositol + Orthophosphate (R01187, EC 3.1.3.25). Catalysed by myo-inositol-1(or 4)-monophosphatase: EXZ61_12755.
  Inositol 1-phosphate => myo-Inositol. Inositol 1-phosphate + H2O <=> myo-Inositol + Orthophosphate (R01185, EC 3.1.3.25). Catalysed by myo-inositol-1(or 4)-monophosphatase: EXZ61_12755.
  myo-Inositol <=> 2,4,6/3,5-Pentahydroxycyclohexanone. myo-Inositol + NAD+ <=> 2,4,6/3,5-Pentahydroxycyclohexanone + NADH + H+ (R01183, EC 1.1.1.18). Catalysed by myo-inositol 2-dehydrogenase / D-chiro-inositol 1-dehydrogenase: EXZ61_05065, iolG (EXZ61_05070).
  2,4,6/3,5-Pentahydroxycyclohexanone <=> 3D-3,5/4-Trihydroxycyclohexane-1,2-dione. 2,4,6/3,5-Pentahydroxycyclohexanone <=> 3D-3,5/4-Trihydroxycyclohexane-1,2-dione + H2O (R02782, EC 4.2.1.44). Catalysed by inosose dehydratase: iolE (EXZ61_05105).
  3D-3,5/4-Trihydroxycyclohexane-1,2-dione => 5-Deoxy-D-glucuronate. 3D-3,5/4-Trihydroxycyclohexane-1,2-dione + H2O <=> 5-Deoxy-D-glucuronate (R08603, EC 3.7.1.22). Catalysed by 3D-(3,5/4)-trihydroxycyclohexane-1,2-dione acylhydrolase (decyclizing): iolD (EXZ61_05100).
  5-Deoxy-D-glucuronate <=> 2-Deoxy-5-keto-D-gluconic acid (R08503, EC 5.3.1.30). Catalysed by 5-deoxy-glucuronate isomerase: iolB (EXZ61_05110).
  2-Deoxy-5-keto-D-gluconic acid => 2-Deoxy-5-keto-D-gluconic acid 6-phosphate. 2-Deoxy-5-keto-D-gluconic acid + ATP <=> 2-Deoxy-5-keto-D-gluconic acid 6-phosphate + ADP (R05661, EC 2.7.1.92). Catalysed by 5-dehydro-2-deoxygluconokinase: iolC (EXZ61_05095).
  3-Oxopropanoate => Acetyl-CoA. 3-Oxopropanoate + CoA + NAD+ <=> Acetyl-CoA + CO2 + NADH + H+ (R00705, EC 1.2.1.18, 1.2.1.27). Catalysed by malonate-semialdehyde dehydrogenase (acetylating) / methylmalonate-semialdehyde dehydrogenase: EXZ61_05115, EXZ61_21535.
  3-Oxopropanoate => Acetyl-CoA. 3-Oxopropanoate + CoA + NADP+ <=> Acetyl-CoA + CO2 + NADPH + H+ (R00706, EC 1.2.1.18). Catalysed by malonate-semialdehyde dehydrogenase (acetylating) / methylmalonate-semialdehyde dehydrogenase: EXZ61_05115, EXZ61_21535.
  Glycerone phosphate => D-Glyceraldehyde 3-phosphate. D-Glyceraldehyde 3-phosphate <=> Glycerone phosphate (R01015, EC 5.3.1.1). Catalysed by triosephosphate isomerase (TIM): EXZ61_12615.
  myo-Inositol 4-phosphate => myo-Inositol. myo-Inositol 4-phosphate + H2O <=> myo-Inositol + Orthophosphate (R01186, EC 3.1.3.25). Catalysed by myo-inositol-1(or 4)-monophosphatase: EXZ61_12755.
  1D-chiro-Inositol <=> 1-Keto-D-chiro-inositol. 1D-chiro-Inositol + NAD+ <=> 1-Keto-D-chiro-inositol + NADH + H+ (R09951, EC 1.1.1.369). Catalysed by myo-inositol 2-dehydrogenase / D-chiro-inositol 1-dehydrogenase: EXZ61_05065, iolG.
